GMP biosynthesis in Rhodococcus wratislaviensis NBRC 100605

Class: Purine metabolism. Proteins placed by automatic annotation (unreviewed entries).

Sub-pathway: GMP from XMP (L-Gln route)
Step 1 of 1: GMP synthase (glutamine-hydrolyzing) (EC 6.3.5.2). Genes: guaA (RW1_096_02520, X0QHP2)
  XMP + L-glutamine + ATP + H2O = GMP + L-glutamate + AMP + diphosphate + 2 H(+) [RHEA:11680]
